# Fatty acid biosynthesis - Pseudothermotoga hypogea
KEGG pathway phy00061
Organism: Pseudothermotoga hypogea (Prokaryotes > Bacteria > Thermotogota > Pseudothermotoga)
Genes are placed on KEGG's reference pathway by orthology. The organism may not use every step.
Class: Metabolism > Lipid metabolism

Fatty acid biosynthesis, elongation (module M00083, complete in this genome)
1. Acetyl-[acyl-carrier protein] + Malonyl-[acyl-carrier protein] => Acetoacetyl-[acp]. Acetyl-[acyl-carrier protein] + Malonyl-[acyl-carrier protein] <=> Acetoacetyl-[acp] + CO2 + Acyl-carrier protein (R04355, EC 2.3.1.179). Catalysed by 3-oxoacyl-[acyl-carrier-protein] synthase II: AJ81_00640.
2. Acetoacetyl-[acp] <=> (3R)-3-Hydroxybutanoyl-[acyl-carrier protein]. (3R)-3-Hydroxybutanoyl-[acyl-carrier protein] + NADP+ <=> Acetoacetyl-[acp] + NADPH + H+ (R04533, EC 1.1.1.100). Catalysed by 3-oxoacyl-[acyl-carrier protein] reductase: AJ81_08940, AJ81_09690.
3. (3R)-3-Hydroxybutanoyl-[acyl-carrier protein] <=> But-2-enoyl-[acyl-carrier protein]. (3R)-3-Hydroxybutanoyl-[acyl-carrier protein] <=> But-2-enoyl-[acyl-carrier protein] + H2O (R04428, EC 4.2.1.59). Catalysed by 3-hydroxyacyl-[acyl-carrier-protein] dehydratase: AJ81_00635.
4. But-2-enoyl-[acyl-carrier protein] <=> Butyryl-[acp]. Butyryl-[acp] + NAD+ <=> But-2-enoyl-[acyl-carrier protein] + NADH + H+ (R04429, EC 1.3.1.9). Catalysed by enoyl-[acyl-carrier protein] reductase II: AJ81_00630.
5. Butyryl-[acp] + Malonyl-[acyl-carrier protein] => 3-Oxohexanoyl-[acp]. Butyryl-[acp] + Malonyl-[acyl-carrier protein] <=> 3-Oxohexanoyl-[acp] + CO2 + Acyl-carrier protein (R04952, EC 2.3.1.179). Catalysed by 3-oxoacyl-[acyl-carrier-protein] synthase II: AJ81_00640.
6. 3-Oxohexanoyl-[acp] <=> (3R)-3-Hydroxyhexanoyl-[acyl-carrier protein]. (3R)-3-Hydroxyhexanoyl-[acyl-carrier protein] + NADP+ <=> 3-Oxohexanoyl-[acp] + NADPH + H+ (R04953, EC 1.1.1.100). Catalysed by 3-oxoacyl-[acyl-carrier protein] reductase: AJ81_08940, AJ81_09690.
7. (3R)-3-Hydroxyhexanoyl-[acyl-carrier protein] <=> trans-Hex-2-enoyl-[acp]. (3R)-3-Hydroxyhexanoyl-[acyl-carrier protein] <=> trans-Hex-2-enoyl-[acp] + H2O (R04954, EC 4.2.1.59). Catalysed by 3-hydroxyacyl-[acyl-carrier-protein] dehydratase: AJ81_00635.
8. trans-Hex-2-enoyl-[acp] <=> Hexanoyl-[acp]. Hexanoyl-[acp] + NAD+ <=> trans-Hex-2-enoyl-[acp] + NADH + H+ (R04955, EC 1.3.1.9). Catalysed by enoyl-[acyl-carrier protein] reductase II: AJ81_00630.
9. Hexanoyl-[acp] + Malonyl-[acyl-carrier protein] => 3-Oxooctanoyl-[acp]. Hexanoyl-[acp] + Malonyl-[acyl-carrier protein] <=> 3-Oxooctanoyl-[acp] + CO2 + Acyl-carrier protein (R04957, EC 2.3.1.179). Catalysed by 3-oxoacyl-[acyl-carrier-protein] synthase II: AJ81_00640.
10. 3-Oxooctanoyl-[acp] <=> (3R)-3-Hydroxyoctanoyl-[acyl-carrier protein]. (3R)-3-Hydroxyoctanoyl-[acyl-carrier protein] + NADP+ <=> 3-Oxooctanoyl-[acp] + NADPH + H+ (R04536, EC 1.1.1.100). Catalysed by 3-oxoacyl-[acyl-carrier protein] reductase: AJ81_08940, AJ81_09690.
11. (3R)-3-Hydroxyoctanoyl-[acyl-carrier protein] <=> trans-Oct-2-enoyl-[acp]. (3R)-3-Hydroxyoctanoyl-[acyl-carrier protein] <=> trans-Oct-2-enoyl-[acp] + H2O (R04537, EC 4.2.1.59). Catalysed by 3-hydroxyacyl-[acyl-carrier-protein] dehydratase: AJ81_00635.
12. trans-Oct-2-enoyl-[acp] <=> Octanoyl-[acp]. Octanoyl-[acp] + NAD+ <=> trans-Oct-2-enoyl-[acp] + NADH + H+ (R04958, EC 1.3.1.9). Catalysed by enoyl-[acyl-carrier protein] reductase II: AJ81_00630.
13. Octanoyl-[acp] + Malonyl-[acyl-carrier protein] => 3-Oxodecanoyl-[acp]. Octanoyl-[acp] + Malonyl-[acyl-carrier protein] <=> 3-Oxodecanoyl-[acp] + CO2 + Acyl-carrier protein (R04960, EC 2.3.1.179). Catalysed by 3-oxoacyl-[acyl-carrier-protein] synthase II: AJ81_00640.
14. 3-Oxodecanoyl-[acp] <=> (3R)-3-Hydroxydecanoyl-[acyl-carrier protein]. (3R)-3-Hydroxydecanoyl-[acyl-carrier protein] + NADP+ <=> 3-Oxodecanoyl-[acp] + NADPH (R04534, EC 1.1.1.100). Catalysed by 3-oxoacyl-[acyl-carrier protein] reductase: AJ81_08940, AJ81_09690.
15. (3R)-3-Hydroxydecanoyl-[acyl-carrier protein] <=> trans-Dec-2-enoyl-[acp]. (3R)-3-Hydroxydecanoyl-[acyl-carrier protein] <=> trans-Dec-2-enoyl-[acp] + H2O (R04535, EC 4.2.1.59). Catalysed by 3-hydroxyacyl-[acyl-carrier-protein] dehydratase: AJ81_00635.
16. trans-Dec-2-enoyl-[acp] <=> Decanoyl-[acp]. Decanoyl-[acp] + NAD+ <=> trans-Dec-2-enoyl-[acp] + NADH + H+ (R04961, EC 1.3.1.9). Catalysed by enoyl-[acyl-carrier protein] reductase II: AJ81_00630.
17. Decanoyl-[acp] + Malonyl-[acyl-carrier protein] => 3-Oxododecanoyl-[acp]. Decanoyl-[acp] + Malonyl-[acyl-carrier protein] <=> 3-Oxododecanoyl-[acp] + CO2 + Acyl-carrier protein (R04963, EC 2.3.1.179). Catalysed by 3-oxoacyl-[acyl-carrier-protein] synthase II: AJ81_00640.
18. 3-Oxododecanoyl-[acp] <=> (3R)-3-Hydroxydodecanoyl-[acyl-carrier protein]. (3R)-3-Hydroxydodecanoyl-[acyl-carrier protein] + NADP+ <=> 3-Oxododecanoyl-[acp] + NADPH + H+ (R04964, EC 1.1.1.100). Catalysed by 3-oxoacyl-[acyl-carrier protein] reductase: AJ81_08940, AJ81_09690.
19. (3R)-3-Hydroxydodecanoyl-[acyl-carrier protein] <=> trans-Dodec-2-enoyl-[acp]. (3R)-3-Hydroxydodecanoyl-[acyl-carrier protein] <=> trans-Dodec-2-enoyl-[acp] + H2O (R04965, EC 4.2.1.59). Catalysed by 3-hydroxyacyl-[acyl-carrier-protein] dehydratase: AJ81_00635.
20. trans-Dodec-2-enoyl-[acp] <=> Dodecanoyl-[acyl-carrier protein]. Dodecanoyl-[acyl-carrier protein] + NAD+ <=> trans-Dodec-2-enoyl-[acp] + NADH + H+ (R04724, EC 1.3.1.9). Catalysed by enoyl-[acyl-carrier protein] reductase II: AJ81_00630.
21. Dodecanoyl-[acyl-carrier protein] + Malonyl-[acyl-carrier protein] => 3-Oxotetradecanoyl-[acp]. Dodecanoyl-[acyl-carrier protein] + Malonyl-[acyl-carrier protein] <=> 3-Oxotetradecanoyl-[acp] + CO2 + Acyl-carrier protein (R04726, EC 2.3.1.179). Catalysed by 3-oxoacyl-[acyl-carrier-protein] synthase II: AJ81_00640.
22. 3-Oxotetradecanoyl-[acp] <=> (3R)-3-Hydroxytetradecanoyl-[acyl-carrier protein]. (3R)-3-Hydroxytetradecanoyl-[acyl-carrier protein] + NADP+ <=> 3-Oxotetradecanoyl-[acp] + NADPH + H+ (R04566, EC 1.1.1.100). Catalysed by 3-oxoacyl-[acyl-carrier protein] reductase: AJ81_08940, AJ81_09690.
23. (3R)-3-Hydroxytetradecanoyl-[acyl-carrier protein] <=> trans-Tetradec-2-enoyl-[acp]. (3R)-3-Hydroxytetradecanoyl-[acyl-carrier protein] <=> trans-Tetradec-2-enoyl-[acp] + H2O (R04568, EC 4.2.1.59). Catalysed by 3-hydroxyacyl-[acyl-carrier-protein] dehydratase: AJ81_00635.
24. trans-Tetradec-2-enoyl-[acp] <=> Tetradecanoyl-[acp]. Tetradecanoyl-[acp] + NAD+ <=> trans-Tetradec-2-enoyl-[acp] + NADH + H+ (R04966, EC 1.3.1.9). Catalysed by enoyl-[acyl-carrier protein] reductase II: AJ81_00630.
25. Tetradecanoyl-[acp] + Malonyl-[acyl-carrier protein] => 3-Oxohexadecanoyl-[acp]. Tetradecanoyl-[acp] + Malonyl-[acyl-carrier protein] <=> 3-Oxohexadecanoyl-[acp] + CO2 + Acyl-carrier protein (R04968, EC 2.3.1.179). Catalysed by 3-oxoacyl-[acyl-carrier-protein] synthase II: AJ81_00640.
26. 3-Oxohexadecanoyl-[acp] <=> (3R)-3-Hydroxypalmitoyl-[acyl-carrier protein]. (3R)-3-Hydroxypalmitoyl-[acyl-carrier protein] + NADP+ <=> 3-Oxohexadecanoyl-[acp] + NADPH + H+ (R04543, EC 1.1.1.100). Catalysed by 3-oxoacyl-[acyl-carrier protein] reductase: AJ81_08940, AJ81_09690.
27. (3R)-3-Hydroxypalmitoyl-[acyl-carrier protein] <=> trans-Hexadec-2-enoyl-[acp]. (3R)-3-Hydroxypalmitoyl-[acyl-carrier protein] <=> trans-Hexadec-2-enoyl-[acp] + H2O (R04544, EC 4.2.1.59). Catalysed by 3-hydroxyacyl-[acyl-carrier-protein] dehydratase: AJ81_00635.
28. trans-Hexadec-2-enoyl-[acp] <=> Hexadecanoyl-[acp]. Hexadecanoyl-[acp] + NAD+ <=> trans-Hexadec-2-enoyl-[acp] + NADH + H+ (R04969, EC 1.3.1.9). Catalysed by enoyl-[acyl-carrier protein] reductase II: AJ81_00630.

Fatty acid biosynthesis, initiation (module M00082, partly present)
1. Acetyl-CoA <=> Malonyl-CoA. Reaction R00742. No gene is listed for this step.
2. Malonyl-CoA => Malonyl-[acyl-carrier protein]. Malonyl-CoA + Acyl-carrier protein <=> CoA + Malonyl-[acyl-carrier protein] (R01626, EC 2.3.1.39). Catalysed by [acyl-carrier-protein] S-malonyltransferase: AJ81_00625.
3. From the substrate of step 1: Acetyl-CoA => Acetyl-[acyl-carrier protein]. Reaction R01624. No gene is listed for this step.
4. Acetyl-[acyl-carrier protein] + Malonyl-[acyl-carrier protein] => Acetoacetyl-[acp]. Reaction R04355 (AJ81_00640), as in step 1 of module M00083.
Alternative to steps 3-4: Acetyl-CoA + Malonyl-[acyl-carrier protein] => Acetoacetyl-[acp]. Acetyl-CoA + Malonyl-[acyl-carrier protein] <=> Acetoacetyl-[acp] + CoA + CO2 (R10707, EC 2.3.1.180). Catalysed by 3-oxoacyl-[acyl-carrier-protein] synthase III: AJ81_09660, AJ81_09725.

Further reactions
Acyl-[acyl-carrier protein] + Malonyl-[acyl-carrier protein] => 3-Oxoacyl-[acyl-carrier protein]. Acyl-[acyl-carrier protein] + Malonyl-[acyl-carrier protein] <=> 3-Oxoacyl-[acyl-carrier protein] + CO2 + Acyl-carrier protein (R02768, EC 2.3.1.179). Catalysed by 3-oxoacyl-[acyl-carrier-protein] synthase II: AJ81_00640.
3-Oxoacyl-[acyl-carrier protein] <=> (3R)-3-Hydroxyacyl-[acyl-carrier protein]. (3R)-3-Hydroxyacyl-[acyl-carrier protein] + NADP+ <=> 3-Oxoacyl-[acyl-carrier protein] + NADPH + H+ (R02767, EC 1.1.1.100). Catalysed by 3-oxoacyl-[acyl-carrier protein] reductase: AJ81_08940, AJ81_09690.
(3R)-3-Hydroxyacyl-[acyl-carrier protein] <=> trans-2,3-Dehydroacyl-[acyl-carrier protein]. (3R)-3-Hydroxyacyl-[acyl-carrier protein] <=> trans-2,3-Dehydroacyl-[acyl-carrier protein] + H2O (R10208, EC 4.2.1.59). Catalysed by 3-hydroxyacyl-[acyl-carrier-protein] dehydratase: AJ81_00635.
trans-2,3-Dehydroacyl-[acyl-carrier protein] <=> Acyl-[acyl-carrier protein]. Acyl-[acyl-carrier protein] + NAD+ <=> trans-2,3-Dehydroacyl-[acyl-carrier protein] + NADH + H+ (R01403, EC 1.3.1.9). Catalysed by enoyl-[acyl-carrier protein] reductase II: AJ81_00630.
Hexadecanoyl-[acp] + Malonyl-[acyl-carrier protein] => 3-Oxostearoyl-[acp]. Hexadecanoyl-[acp] + Malonyl-[acyl-carrier protein] <=> 3-Oxostearoyl-[acp] + Acyl-carrier protein + CO2 (R07762, EC 2.3.1.179). Catalysed by 3-oxoacyl-[acyl-carrier-protein] synthase II: AJ81_00640.
3-Oxostearoyl-[acp] <=> (3R)-3-Hydroxyoctadecanoyl-[acyl-carrier protein]. 3-Oxostearoyl-[acp] + NADPH + H+ <=> (3R)-3-Hydroxyoctadecanoyl-[acyl-carrier protein] + NADP+ (R07763, EC 1.1.1.100). Catalysed by 3-oxoacyl-[acyl-carrier protein] reductase: AJ81_08940, AJ81_09690.
(3R)-3-Hydroxyoctadecanoyl-[acyl-carrier protein] <=> (2E)-Octadecenoyl-[acp]. (3R)-3-Hydroxyoctadecanoyl-[acyl-carrier protein] <=> (2E)-Octadecenoyl-[acp] + H2O (R07764, EC 2.3.1.-, 4.2.1.-). Catalysed by 3-hydroxyacyl-[acyl-carrier-protein] dehydratase: AJ81_00635.
(2E)-Octadecenoyl-[acp] <=> Octadecanoyl-[acyl-carrier protein]. (2E)-Octadecenoyl-[acp] + NADH + H+ <=> Octadecanoyl-[acyl-carrier protein] + NAD+ (R07765, EC 1.3.1.9). Catalysed by enoyl-[acyl-carrier protein] reductase II: AJ81_00630.

Compounds on the reference map, across all species
Acetyl-CoA; Malonyl-CoA; Palmitoyl-CoA; Acyl-[acyl-carrier protein]; Acyl-carrier protein; Hexadecanoic acid; Malonate; Long-chain fatty acid; 3-Oxoacyl-[acyl-carrier protein]; trans-2,3-Dehydroacyl-[acyl-carrier protein]; (9Z)-Octadecenoic acid; Oleoyl-[acyl-carrier protein]; Malonyl-[acyl-carrier protein]; (3R)-3-Hydroxyacyl-[acyl-carrier protein]; Octadecanoic acid; Decanoic acid; Dodecanoic acid; Long-chain acyl-CoA; Acetyl-[acyl-carrier protein]; Octadecanoyl-[acyl-carrier protein]; cis-Dec-3-enoyl-[acp]; But-2-enoyl-[acyl-carrier protein]; (3R)-3-Hydroxybutanoyl-[acyl-carrier protein]; (3R)-3-Hydroxydecanoyl-[acyl-carrier protein]; (3R)-3-Hydroxyoctanoyl-[acyl-carrier protein]; (3R)-3-Hydroxypalmitoyl-[acyl-carrier protein]; (3R)-3-Hydroxytetradecanoyl-[acyl-carrier protein]; Dodecanoyl-[acyl-carrier protein]; Acetoacetyl-[acp]; Butyryl-[acp]; 3-Oxohexanoyl-[acp]; (3R)-3-Hydroxyhexanoyl-[acyl-carrier protein]; trans-Hex-2-enoyl-[acp]; Hexanoyl-[acp]; 3-Oxooctanoyl-[acp]; trans-Oct-2-enoyl-[acp]; Octanoyl-[acp]; 3-Oxodecanoyl-[acp]; trans-Dec-2-enoyl-[acp]; Decanoyl-[acp]; 3-Oxododecanoyl-[acp]; (3R)-3-Hydroxydodecanoyl-[acyl-carrier protein]; trans-Dodec-2-enoyl-[acp]; 3-Oxotetradecanoyl-[acp]; trans-Tetradec-2-enoyl-[acp]; Tetradecanoyl-[acp]; 3-Oxohexadecanoyl-[acp]; trans-Hexadec-2-enoyl-[acp]; Hexadecanoyl-[acp]; Octanoic acid; Tetradecanoic acid; (9Z)-Hexadecenoic acid; 3-Oxostearoyl-[acp]; (3R)-3-Hydroxyoctadecanoyl-[acyl-carrier protein]; (2E)-Octadecenoyl-[acp]; Hexadecenoyl-[acyl-carrier protein]; Long-chain acyl-[acyl-carrier protein]; n-7 Unsaturated acyl-[acyl-carrier protein]

Modules complete in this genome
Fatty acid biosynthesis, elongation (M00083)

Related pathways
Citrate cycle (TCA cycle); Fatty acid degradation; beta-Alanine metabolism; Glycerolipid metabolism; Glycerophospholipid metabolism; Pyruvate metabolism; Lipoic acid metabolism
